Hypericibacter-adhaerens (paromita98/RECONSTRUCTION-OF-GENOME-SCALE-METABOLIC-MODEL): ethanol degradation IV
Organism: Hypericibacter adhaerens
29 reactions and 42 genes.

1. hydrogen-peroxide:hydrogen-peroxide oxidoreductase, EC 1.11.1.6, 1.11.1.21
   2 H2O2 -> 2 H2O + O2  (cytosol)
   Genes: NZ_CP042582_1_1527165_1529318

2. 2,5-dioxopentanoate:NADP+ 5-oxidoreductase, EC 1.2.1.3, 1.1.1.70
   H2O + NADP + 2,5-Dioxopentanoate <-> 2 H+ + 2-Oxoglutarate + NADPH  (cytosol)
   Genes: NZ_CP042582_1_1089426_1090826 or NZ_CP042582_1_1453657_1452206 or NZ_CP042582_1_1991467_1992936 or NZ_CP042582_1_2425901_2427379 or NZ_CP042582_1_2951513_2950020 or NZ_CP042582_1_2965611_2967056 or NZ_CP042582_1_3060313_3058838 or NZ_CP042582_1_3361467_3360052 or NZ_CP042582_1_4032041_4030596 or NZ_CP042582_1_4076537_4075089 or NZ_CP042582_1_4664060_4662630 or NZ_CP042582_1_5062101_5063570 or NZ_CP042582_1_5118402_5119871 or NZ_CP042582_1_5321952_5320549 or NZ_CP042582_1_5355824_5357293 or NZ_CP042582_1_714560_713142 or NZ_CP042582_1_716219_714801 or NZ_CP042582_1_722173_720722 or NZ_CP042582_1_957143_958567

3. methanol:hydrogen-peroxide oxidoreductase, EC 1.11.1.6, 1.11.1.21
   H2O2 + Methanol -> 2 H2O + Formaldehyde  (cytosol)
   Genes: NZ_CP042582_1_1527165_1529318

4. Acetaldehyde:NAD+ oxidoreductase, EC 1.2.1.5
   H2O + NAD + Acetaldehyde -> 2 H+ + NADH + Acetate  (cytosol)
   Genes: NZ_CP042582_1_1089426_1090826 or NZ_CP042582_1_1453657_1452206 or NZ_CP042582_1_1991479_1992948 or NZ_CP042582_1_2425901_2427379 or NZ_CP042582_1_2951513_2950020 or NZ_CP042582_1_2965782_2967065 or NZ_CP042582_1_3060313_3058838 or NZ_CP042582_1_3361473_3360076 or NZ_CP042582_1_4032050_4030602 or NZ_CP042582_1_4076537_4075089 or NZ_CP042582_1_5062101_5063570 or NZ_CP042582_1_5118414_5119880 or NZ_CP042582_1_5355824_5357293 or NZ_CP042582_1_714560_713142 or NZ_CP042582_1_716219_714801 or NZ_CP042582_1_722167_720719 or NZ_CP042582_1_957101_958552

5. Acetate:CoA ligase (AMP-forming), EC 6.2.1.1
   ATP + CoA + Acetate -> PPi + H+ + AMP + Acetyl-CoA  (cytosol)
   Genes: NZ_CP042582_1_4419776_4417920 or NZ_CP042582_1_5473348_5471387 or NZ_CP042582_1_5735151_5733220

6. ATP:acetate adenylyltransferase, EC 6.2.1.1
   ATP + Acetate -> PPi + Acetyl adenylate  (cytosol)
   Genes: NZ_CP042582_1_4419776_4417920 or NZ_CP042582_1_5473348_5471387 or NZ_CP042582_1_5735151_5733220

7. acetyl adenylate:CoA acetyltransferase, EC 6.2.1.1
   CoA + Acetyl adenylate -> H+ + AMP + Acetyl-CoA  (cytosol)
   Genes: NZ_CP042582_1_4419776_4417920 or NZ_CP042582_1_5473348_5471387 or NZ_CP042582_1_5735151_5733220

8. 3-aminopropanal:NAD+ oxidoreductase, EC 1.2.1.5
   2 H+ + NADH + beta-Alanine <-> H2O + NAD + 3-Aminopropanal  (cytosol)
   Genes: NZ_CP042582_1_1089426_1090826 or NZ_CP042582_1_1453657_1452206 or NZ_CP042582_1_1991479_1992948 or NZ_CP042582_1_2425901_2427379 or NZ_CP042582_1_2951513_2950020 or NZ_CP042582_1_2965602_2967047 or NZ_CP042582_1_3060313_3058838 or NZ_CP042582_1_3361473_3360076 or NZ_CP042582_1_4032050_4030602 or NZ_CP042582_1_4076537_4075089 or NZ_CP042582_1_5062101_5063570 or NZ_CP042582_1_5118402_5119871 or NZ_CP042582_1_5355824_5357293 or NZ_CP042582_1_714560_713142 or NZ_CP042582_1_716219_714801 or NZ_CP042582_1_722167_720719 or NZ_CP042582_1_957101_958552

9. D-Glyceraldehyde:NAD+ oxidoreductase, EC 1.2.1.3, 1.1.1.70
   H2O + NAD + D-Glyceraldehyde -> 2 H+ + NADH + Glycerate  (cytosol)
   Genes: NZ_CP042582_1_1089426_1090826 or NZ_CP042582_1_1453657_1452206 or NZ_CP042582_1_1991488_1992942 or NZ_CP042582_1_2425901_2427379 or NZ_CP042582_1_2951513_2950020 or NZ_CP042582_1_2965602_2967047 or NZ_CP042582_1_3060313_3058838 or NZ_CP042582_1_3361467_3360052 or NZ_CP042582_1_4032050_4030602 or NZ_CP042582_1_4076537_4075089 or NZ_CP042582_1_5062143_5063585 or NZ_CP042582_1_5118402_5119871 or NZ_CP042582_1_5355824_5357293 or NZ_CP042582_1_714560_713142 or NZ_CP042582_1_716219_714801 or NZ_CP042582_1_722218_720725 or NZ_CP042582_1_957143_958567

10. 4-Aminobutyraldehyde:NAD+ oxidoreductase, EC 1.2.1.3, 1.1.1.70
   H2O + NADP + 4-Aminobutanal -> 2 H+ + NADPH + GABA  (cytosol)
   Genes: NZ_CP042582_1_1089426_1090826 or NZ_CP042582_1_1453657_1452206 or NZ_CP042582_1_1991488_1992942 or NZ_CP042582_1_2425901_2427379 or NZ_CP042582_1_2951513_2950020 or NZ_CP042582_1_2965602_2967047 or NZ_CP042582_1_3060313_3058838 or NZ_CP042582_1_3361467_3360052 or NZ_CP042582_1_4032050_4030602 or NZ_CP042582_1_4076537_4075089 or NZ_CP042582_1_5062143_5063585 or NZ_CP042582_1_5118402_5119871 or NZ_CP042582_1_5355824_5357293 or NZ_CP042582_1_714560_713142 or NZ_CP042582_1_716219_714801 or NZ_CP042582_1_722218_720725 or NZ_CP042582_1_957143_958567

11. 4-aminobutanal:NAD+ 1-oxidoreductase, EC 1.2.1.3, 1.1.1.70
   H2O + NAD + 4-Aminobutanal -> 2 H+ + NADH + GABA  (cytosol)
   Genes: NZ_CP042582_1_1089426_1090826 or NZ_CP042582_1_1453657_1452206 or NZ_CP042582_1_1991488_1992942 or NZ_CP042582_1_2425901_2427379 or NZ_CP042582_1_2951513_2950020 or NZ_CP042582_1_2965602_2967047 or NZ_CP042582_1_3060313_3058838 or NZ_CP042582_1_3361467_3360052 or NZ_CP042582_1_4032050_4030602 or NZ_CP042582_1_4076537_4075089 or NZ_CP042582_1_5062143_5063585 or NZ_CP042582_1_5118402_5119871 or NZ_CP042582_1_5355824_5357293 or NZ_CP042582_1_714560_713142 or NZ_CP042582_1_716219_714801 or NZ_CP042582_1_722173_720722 or NZ_CP042582_1_957143_958567

12. Indole-3-acetaldehyde:NAD+ oxidoreductase, EC 1.2.1.3, 1.1.1.70
   H2O + NAD + Indoleacetaldehyde <-> 2 H+ + NADH + Indoleacetate  (cytosol)
   Genes: NZ_CP042582_1_1089426_1090826 or NZ_CP042582_1_1453657_1452206 or NZ_CP042582_1_1991488_1992942 or NZ_CP042582_1_2425901_2427379 or NZ_CP042582_1_2951513_2950020 or NZ_CP042582_1_2965602_2967047 or NZ_CP042582_1_3060313_3058838 or NZ_CP042582_1_3361467_3360052 or NZ_CP042582_1_4032050_4030602 or NZ_CP042582_1_4076537_4075089 or NZ_CP042582_1_5062143_5063585 or NZ_CP042582_1_5118402_5119871 or NZ_CP042582_1_5355824_5357293 or NZ_CP042582_1_714560_713142 or NZ_CP042582_1_716219_714801 or NZ_CP042582_1_722218_720725 or NZ_CP042582_1_957143_958567

13. 2-Propyn-1-al:NAD+ oxidoreductase, EC 1.2.1.3, 1.1.1.70
   H2O + NAD + 2-Propyn-1-al <-> 2 H+ + NADH + Propynoate  (cytosol)
   Genes: NZ_CP042582_1_1089426_1090826 or NZ_CP042582_1_1453657_1452206 or NZ_CP042582_1_1991488_1992942 or NZ_CP042582_1_2425901_2427379 or NZ_CP042582_1_2951513_2950020 or NZ_CP042582_1_2965602_2967047 or NZ_CP042582_1_3060313_3058838 or NZ_CP042582_1_3361467_3360052 or NZ_CP042582_1_4032050_4030602 or NZ_CP042582_1_4076537_4075089 or NZ_CP042582_1_5062143_5063585 or NZ_CP042582_1_5118402_5119871 or NZ_CP042582_1_5355824_5357293 or NZ_CP042582_1_714560_713142 or NZ_CP042582_1_716219_714801 or NZ_CP042582_1_722218_720725 or NZ_CP042582_1_957143_958567

14. D-Glucuronolactone:NAD+ oxidoreductase, EC 1.2.1.3, 1.1.1.70
   2 H2O + NAD + Glucurone -> 3 H+ + NADH + D-Glucarate  (cytosol)
   Genes: NZ_CP042582_1_1089426_1090826 or NZ_CP042582_1_1453657_1452206 or NZ_CP042582_1_1991488_1992942 or NZ_CP042582_1_2425901_2427379 or NZ_CP042582_1_2951513_2950020 or NZ_CP042582_1_2965602_2967047 or NZ_CP042582_1_3060313_3058838 or NZ_CP042582_1_3361467_3360052 or NZ_CP042582_1_4032050_4030602 or NZ_CP042582_1_4076537_4075089 or NZ_CP042582_1_5062143_5063585 or NZ_CP042582_1_5118402_5119871 or NZ_CP042582_1_5355824_5357293 or NZ_CP042582_1_714560_713142 or NZ_CP042582_1_716219_714801 or NZ_CP042582_1_722218_720725 or NZ_CP042582_1_957143_958567

15. 4-Trimethylammoniobutanal:NAD+ 1-oxidoreductase, EC 1.2.1.3, 1.1.1.70
   H2O + NAD + 4-Trimethylammoniobutanal <-> 2 H+ + NADH + gamma-butyrobetaine  (cytosol)
   Genes: NZ_CP042582_1_1089426_1090826 or NZ_CP042582_1_1453657_1452206 or NZ_CP042582_1_1991479_1992948 or NZ_CP042582_1_2425901_2427379 or NZ_CP042582_1_2951513_2950020 or NZ_CP042582_1_2965629_2967080 or NZ_CP042582_1_3060313_3058838 or NZ_CP042582_1_3361467_3360052 or NZ_CP042582_1_4032008_4030599 or NZ_CP042582_1_4076537_4075089 or NZ_CP042582_1_4664108_4662582 or NZ_CP042582_1_5062143_5063585 or NZ_CP042582_1_5118414_5119880 or NZ_CP042582_1_5321901_5320552 or NZ_CP042582_1_5355824_5357293 or NZ_CP042582_1_714560_713142 or NZ_CP042582_1_716219_714801 or NZ_CP042582_1_722155_720719 or NZ_CP042582_1_957143_958567

16. 3,4-Dihydroxyphenylacetaldehyde:NAD+ oxidoreductase, EC 1.2.1.29
   H2O + NAD + Protocatechuatealdehyde <-> 2 H+ + NADH + Homoprotocatechuate  (cytosol)
   Genes: NZ_CP042582_1_1089414_1090832 or NZ_CP042582_1_1453657_1452206 or NZ_CP042582_1_1991479_1992948 or NZ_CP042582_1_2425892_2427355 or NZ_CP042582_1_2951513_2950020 or NZ_CP042582_1_2965602_2967047 or NZ_CP042582_1_3060313_3058838 or NZ_CP042582_1_3361473_3360076 or NZ_CP042582_1_4032008_4030599 or NZ_CP042582_1_4076537_4075089 or NZ_CP042582_1_4664084_4662636 or NZ_CP042582_1_5062101_5063570 or NZ_CP042582_1_5118414_5119880 or NZ_CP042582_1_5355824_5357293 or NZ_CP042582_1_714560_713142 or NZ_CP042582_1_716219_714801 or NZ_CP042582_1_722167_720719 or NZ_CP042582_1_957101_958552

17. (S)-Methylmalonate semialdehyde:NAD+ oxidoreductase, EC 1.2.1.3, 1.1.1.70
   H2O + NAD + 3-Oxo-2-methylpropanoate <-> 2 H+ + NADH + Methylmalonate  (cytosol)
   Genes: NZ_CP042582_1_1089426_1090826 or NZ_CP042582_1_1453657_1452206 or NZ_CP042582_1_1991488_1992942 or NZ_CP042582_1_2425901_2427379 or NZ_CP042582_1_2951513_2950020 or NZ_CP042582_1_2965602_2967047 or NZ_CP042582_1_3060313_3058838 or NZ_CP042582_1_3361467_3360052 or NZ_CP042582_1_4032050_4030602 or NZ_CP042582_1_4076537_4075089 or NZ_CP042582_1_5062143_5063585 or NZ_CP042582_1_5118402_5119871 or NZ_CP042582_1_5355824_5357293 or NZ_CP042582_1_714560_713142 or NZ_CP042582_1_716219_714801 or NZ_CP042582_1_722218_720725 or NZ_CP042582_1_957143_958567

18. Imidazole acetaldehyde:NAD+ oxidoreductase, EC 1.2.1.3, 1.1.1.70
   H2O + NAD + Imidazole acetaldehyde <-> 2 H+ + NADH + 4-Imidazoleacetate  (cytosol)
   Genes: NZ_CP042582_1_1089426_1090826 or NZ_CP042582_1_1453657_1452206 or NZ_CP042582_1_1991488_1992942 or NZ_CP042582_1_2425901_2427379 or NZ_CP042582_1_2951513_2950020 or NZ_CP042582_1_2965602_2967047 or NZ_CP042582_1_3060313_3058838 or NZ_CP042582_1_3361467_3360052 or NZ_CP042582_1_4032050_4030602 or NZ_CP042582_1_4076537_4075089 or NZ_CP042582_1_5062143_5063585 or NZ_CP042582_1_5118402_5119871 or NZ_CP042582_1_5355824_5357293 or NZ_CP042582_1_714560_713142 or NZ_CP042582_1_716219_714801 or NZ_CP042582_1_722218_720725 or NZ_CP042582_1_957143_958567

19. 3alpha,7alpha-Dihydroxy-5beta-cholestan-26-al:NAD+ oxidoreductase, EC 1.2.1.3, 1.1.1.70
   H2O + NAD + 3alpha,7alpha-Dihydroxy-5beta-cholestan-26-al <-> 2 H+ + NADH + 3alpha,7alpha-Dihydroxy-5beta-cholestanate  (cytosol)
   Genes: NZ_CP042582_1_1089426_1090826 or NZ_CP042582_1_1453657_1452206 or NZ_CP042582_1_1991488_1992942 or NZ_CP042582_1_2425901_2427379 or NZ_CP042582_1_2951513_2950020 or NZ_CP042582_1_2965602_2967047 or NZ_CP042582_1_3060313_3058838 or NZ_CP042582_1_3361467_3360052 or NZ_CP042582_1_4032050_4030602 or NZ_CP042582_1_4076537_4075089 or NZ_CP042582_1_5062143_5063585 or NZ_CP042582_1_5118402_5119871 or NZ_CP042582_1_5355824_5357293 or NZ_CP042582_1_714560_713142 or NZ_CP042582_1_716219_714801 or NZ_CP042582_1_722218_720725 or NZ_CP042582_1_957143_958567

20. 3,4-Dihydroxymandelaldehyde:NAD+ oxidoreductase, EC 1.2.1.5
   H2O + NAD + 3,4-Dihydroxymandelaldehyde <-> 2 H+ + NADH + Dihydroxymandelic acid  (cytosol)
   Genes: NZ_CP042582_1_1089426_1090826 or NZ_CP042582_1_1453657_1452206 or NZ_CP042582_1_1991479_1992948 or NZ_CP042582_1_2425901_2427379 or NZ_CP042582_1_2951513_2950020 or NZ_CP042582_1_2965782_2967065 or NZ_CP042582_1_3060313_3058838 or NZ_CP042582_1_3361473_3360076 or NZ_CP042582_1_4032050_4030602 or NZ_CP042582_1_4076537_4075089 or NZ_CP042582_1_5062101_5063570 or NZ_CP042582_1_5118414_5119880 or NZ_CP042582_1_5355824_5357293 or NZ_CP042582_1_714560_713142 or NZ_CP042582_1_716219_714801 or NZ_CP042582_1_722167_720719 or NZ_CP042582_1_957101_958552

21. 3-Methoxy-4-hydroxyphenylglycolaldehyde:NAD+ oxidoreductase, EC 1.2.1.5
   H2O + NAD + 3-Methoxy-4-hydroxyphenylglycolaldehyde <-> 2 H+ + NADH + Vanillylmandelic acid  (cytosol)
   Genes: NZ_CP042582_1_1089426_1090826 or NZ_CP042582_1_1453657_1452206 or NZ_CP042582_1_1991479_1992948 or NZ_CP042582_1_2425901_2427379 or NZ_CP042582_1_2951513_2950020 or NZ_CP042582_1_2965782_2967065 or NZ_CP042582_1_3060313_3058838 or NZ_CP042582_1_3361473_3360076 or NZ_CP042582_1_4032050_4030602 or NZ_CP042582_1_4076537_4075089 or NZ_CP042582_1_5062101_5063570 or NZ_CP042582_1_5118414_5119880 or NZ_CP042582_1_5355824_5357293 or NZ_CP042582_1_714560_713142 or NZ_CP042582_1_716219_714801 or NZ_CP042582_1_722167_720719 or NZ_CP042582_1_957101_958552

22. 5-Hydroxyindoleacetaldehyde:NAD+ oxidoreductase, EC 1.2.1.3, 1.1.1.70
   H2O + NAD + 5-Hydroxyindoleacetaldehyde <-> 2 H+ + NADH + 5-Hydroxyindoleacetate  (cytosol)
   Genes: NZ_CP042582_1_1089426_1090826 or NZ_CP042582_1_1453657_1452206 or NZ_CP042582_1_1991488_1992942 or NZ_CP042582_1_2425901_2427379 or NZ_CP042582_1_2951513_2950020 or NZ_CP042582_1_2965602_2967047 or NZ_CP042582_1_3060313_3058838 or NZ_CP042582_1_3361467_3360052 or NZ_CP042582_1_4032050_4030602 or NZ_CP042582_1_4076537_4075089 or NZ_CP042582_1_5062143_5063585 or NZ_CP042582_1_5118402_5119871 or NZ_CP042582_1_5355824_5357293 or NZ_CP042582_1_714560_713142 or NZ_CP042582_1_716219_714801 or NZ_CP042582_1_722218_720725 or NZ_CP042582_1_957143_958567

23. N4-Acetylaminobutanal:NAD+ oxidoreductase, EC 1.2.1.3, 1.1.1.70
   H2O + NAD + N4-Acetylaminobutanal <-> 2 H+ + NADH + 4-Acetamidobutanoate  (cytosol)
   Genes: NZ_CP042582_1_1089426_1090826 or NZ_CP042582_1_1453657_1452206 or NZ_CP042582_1_1991488_1992942 or NZ_CP042582_1_2425901_2427379 or NZ_CP042582_1_2951513_2950020 or NZ_CP042582_1_2965602_2967047 or NZ_CP042582_1_3060313_3058838 or NZ_CP042582_1_3361467_3360052 or NZ_CP042582_1_4032050_4030602 or NZ_CP042582_1_4076537_4075089 or NZ_CP042582_1_5062143_5063585 or NZ_CP042582_1_5118402_5119871 or NZ_CP042582_1_5355824_5357293 or NZ_CP042582_1_714560_713142 or NZ_CP042582_1_716219_714801 or NZ_CP042582_1_722218_720725 or NZ_CP042582_1_957143_958567

24. Chloroacetaldehyde:NAD+ oxidoreductase, EC 1.2.1.3, 1.1.1.70
   H2O + NAD + 2-Chloroethanal <-> 2 H+ + NADH + Chloroacetic acid  (cytosol)
   Genes: NZ_CP042582_1_1089426_1090826 or NZ_CP042582_1_1453657_1452206 or NZ_CP042582_1_1991488_1992942 or NZ_CP042582_1_2425901_2427379 or NZ_CP042582_1_2951513_2950020 or NZ_CP042582_1_2965602_2967047 or NZ_CP042582_1_3060313_3058838 or NZ_CP042582_1_3361467_3360052 or NZ_CP042582_1_4032050_4030602 or NZ_CP042582_1_4076537_4075089 or NZ_CP042582_1_5062143_5063585 or NZ_CP042582_1_5118402_5119871 or NZ_CP042582_1_5355824_5357293 or NZ_CP042582_1_714560_713142 or NZ_CP042582_1_716219_714801 or NZ_CP042582_1_722218_720725 or NZ_CP042582_1_957143_958567

25. Aldehyde:NAD+ oxidoreductase, EC 1.2.1.3, 1.1.1.70
   H2O + NAD + Perillaldehyde <-> 2 H+ + NADH + Perillic acid  (cytosol)
   Genes: NZ_CP042582_1_1089426_1090826 or NZ_CP042582_1_1453657_1452206 or NZ_CP042582_1_1991488_1992942 or NZ_CP042582_1_2425901_2427379 or NZ_CP042582_1_2951513_2950020 or NZ_CP042582_1_2965602_2967047 or NZ_CP042582_1_3060313_3058838 or NZ_CP042582_1_3361467_3360052 or NZ_CP042582_1_4032050_4030602 or NZ_CP042582_1_4076537_4075089 or NZ_CP042582_1_5062143_5063585 or NZ_CP042582_1_5118402_5119871 or NZ_CP042582_1_5355824_5357293 or NZ_CP042582_1_714560_713142 or NZ_CP042582_1_716219_714801 or NZ_CP042582_1_722218_720725 or NZ_CP042582_1_957143_958567

26. 1-octanal dehydrogenase (NAD+), EC 1.2.1.3, 1.1.1.70
   H2O + NAD + octanal <-> 2 H+ + NADH + octanoate  (cytosol)
   Genes: NZ_CP042582_1_1089426_1090826 or NZ_CP042582_1_1453657_1452206 or NZ_CP042582_1_1991488_1992942 or NZ_CP042582_1_2425901_2427379 or NZ_CP042582_1_2951513_2950020 or NZ_CP042582_1_2965602_2967047 or NZ_CP042582_1_3060313_3058838 or NZ_CP042582_1_3361467_3360052 or NZ_CP042582_1_4032050_4030602 or NZ_CP042582_1_4076537_4075089 or NZ_CP042582_1_5062143_5063585 or NZ_CP042582_1_5118402_5119871 or NZ_CP042582_1_5355824_5357293 or NZ_CP042582_1_714560_713142 or NZ_CP042582_1_716219_714801 or NZ_CP042582_1_722218_720725 or NZ_CP042582_1_957143_958567

27. fatty aldehyde dehydrogenase, EC 1.2.1.3, 1.1.1.70
   H2O + NAD + 1-Octanal <-> 2 H+ + NADH + octanoate  (cytosol)
   Genes: NZ_CP042582_1_1089426_1090826 or NZ_CP042582_1_1453657_1452206 or NZ_CP042582_1_1991488_1992942 or NZ_CP042582_1_2425901_2427379 or NZ_CP042582_1_2951513_2950020 or NZ_CP042582_1_2965602_2967047 or NZ_CP042582_1_3060313_3058838 or NZ_CP042582_1_3361467_3360052 or NZ_CP042582_1_4032050_4030602 or NZ_CP042582_1_4076537_4075089 or NZ_CP042582_1_5062143_5063585 or NZ_CP042582_1_5118402_5119871 or NZ_CP042582_1_5355824_5357293 or NZ_CP042582_1_714560_713142 or NZ_CP042582_1_716219_714801 or NZ_CP042582_1_722218_720725 or NZ_CP042582_1_957143_958567

28. Hydorogen-peroxide:hydrogen-peroxide oxidoreductase, EC 1.11.1.6, 1.11.1.21
   4 O2 + 2 3-Hydroxyanthranilate -> 2 H+ + 2 H2O2 + 2 O2- + Cinnavalininate  (cytosol)
   Genes: NZ_CP042582_1_1527165_1529318

29. 3-Butyn-1-al:NAD+ oxidoreductase, EC 1.2.1.3, 1.1.1.70
   H2O + NAD + 3-Butyn-1-al <-> 2 H+ + NADH + 3-Butynoate  (cytosol)
   Genes: NZ_CP042582_1_1089426_1090826 or NZ_CP042582_1_1453657_1452206 or NZ_CP042582_1_1991488_1992942 or NZ_CP042582_1_2425901_2427379 or NZ_CP042582_1_2951513_2950020 or NZ_CP042582_1_2965602_2967047 or NZ_CP042582_1_3060313_3058838 or NZ_CP042582_1_3361467_3360052 or NZ_CP042582_1_4032050_4030602 or NZ_CP042582_1_4076537_4075089 or NZ_CP042582_1_5062143_5063585 or NZ_CP042582_1_5118402_5119871 or NZ_CP042582_1_5355824_5357293 or NZ_CP042582_1_714560_713142 or NZ_CP042582_1_716219_714801 or NZ_CP042582_1_722218_720725 or NZ_CP042582_1_957143_958567